EMBL GEMs Brevibacterium yomogidense B Co 03 10: Fatty Acid Degradation
Organism: Brevibacterium yomogidense B Co 03 10
3 reactions and 8 genes.
The model file names no subsystems; reactions are grouped by the subsystem or pathway that their identifiers have in BiGG, VMH, KEGG or MetaCyc, so a group may be only a fragment of its pathway.

reaction | equation | compartment | EC | gene rule | PMID
Acyl-CoA dehydrogenase (butanoyl-CoA) | Crotonoyl-CoA + H+ + Nicotinamide adenine dinucleotide - reduced -> Butanoyl-CoA + Nicotinamide adenine dinucleotide | cytosol | 1.3.99.2 | WP_087003069.1 or WP_087006358.1 or WP_087006666.1 or WP_087009276.1 | -
Acyl-CoA dehydrogenase (hexanoyl-CoA) | H+ + Trans-Hex-2-enoyl-CoA + Nicotinamide adenine dinucleotide - reduced -> Hexanoyl-CoA (n-C6:0CoA) + Nicotinamide adenine dinucleotide | cytosol | 1.3.1.44 | WP_087003069.1 or WP_087006358.1 or WP_087009276.1 | -
Fatty acid  CoA ligase  tetradecanoate | ATP + Coenzyme A + Tetradecanoate (n-C14:0) -> AMP + Diphosphate + Tetradecanoyl-CoA (n-C14:0CoA) | cytosol | - | WP_087006361.1 or WP_087006975.1 or WP_087007412.1 or WP_087007905.1 | -

Genes: WP_087003069.1, WP_087006358.1, WP_087006666.1, WP_087009276.1, WP_087006361.1, WP_087006975.1, WP_087007412.1, WP_087007905.1